2608999.3 (emmamglass/ProbioticsAndWomensHealth): Tryptophan metabolism
Organism: Cupriavidus cauae
18 reactions and 28 genes.
The model file names no subsystems; reactions are grouped by the subsystem or pathway that their identifiers have in BiGG, VMH, KEGG or MetaCyc, so a group may be only a fragment of its pathway.
Gene identifiers with a prefix, such as cgd:CR3_0573, appear to be sequence matches in KEGG and can belong to other species.

- O2 + L-Tryptophan => N-Formylkynurenine in the cytosol. L-tryptophan:oxygen 2,3-oxidoreductase (decyclizing) (EC 1.13.11.11, 1.13.11.52), encoded by cgd:CR3_0573.
- H2O + N-Formylkynurenine <=> L-Kynurenine + Formate + H+ in the cytosol. Arylformamidase (EC 3.5.1.9), encoded by cgd:CR3_3941 or cgd:CR3_0575.
- 5-Hydroxy-N-formylkynurenine + H2O <=> 5-Hydroxykynurenine + Formate + H+ in the cytosol. Aryl-formylamine amidohydrolase (EC 3.5.1.9), encoded by cgd:CR3_3941 or cgd:CR3_0575.
- Formylanthranilate + H2O <=> Formate + H+ + Anthranilate in the cytosol. N-Formylanthranilate amidohydrolase (EC 3.5.1.9), encoded by cgd:CR3_3941 or cgd:CR3_0575.
- 5-Hydroxykynurenine + H+ => 5-Hydroxykynurenamine + CO2 in the cytosol. 5-Hydroxykynurenamine decarboxy-lyase (EC 4.1.1.28), encoded by magx:XM1_3709.
- L-Kynurenine + H2O => L-Alanine + H+ + Anthranilate in the cytosol. L-Kynurenine hydrolase (EC 3.7.1.3), encoded by reu:Reut_A0808.
- H2O + N-Formylkynurenine => L-Alanine + H+ + Formylanthranilate in the cytosol. Formylkynurenine hydrolase (EC 3.7.1.3), encoded by reu:Reut_A0808.
- Indole-3-acetamide + H2O => Indoleacetate + NH3 in the cytosol. Indole Acetamide Hydrolase (EC 3.5.1.4), encoded by cgd:CR3_3852 or vei:Veis_0353 or cgd:CR3_0007 or cgd:CR3_1277 or yin:CH53_3717 or cgd:CR3_1812 or cgd:CR3_3400 or lagg:B0E33_10030.
- Indoleacetaldehyde + H2O + NAD <=> NADH + 2 H+ + Indoleacetate in the cytosol. Indole-3-acetaldehyde:NAD+ oxidoreductase (EC 1.2.1.3), encoded by cgd:CR3_1231 or rpj:N234_23300 or cgd:CR3_1990 or cgd:CR3_4330 or sld:T261_0279 or cgd:CR3_2485 or ctt:CtCNB1_3907.
- 3-Indoleacetonitrile + 2 H2O <=> NH3 + Indoleacetate in the cytosol. 3-Indoleacetonitrile aminohydrolase (EC 3.5.5.1), encoded by dar:Daro_3329.
- 5-Hydroxyindoleacetaldehyde + H2O + NAD <=> 5-Hydroxyindoleacetate + NADH + 2 H+ in the cytosol. 5-Hydroxyindoleacetaldehyde:NAD+ oxidoreductase (EC 1.2.1.3), encoded by cgd:CR3_1231 or rpj:N234_23300 or cgd:CR3_1990 or cgd:CR3_4330 or sld:T261_0279 or cgd:CR3_2485 or ctt:CtCNB1_3907.
- 2-Amino-3-carboxymuconate semialdehyde + H+ => 2-Aminomuconate semialdehyde + CO2 in the cytosol. 2-Amino-3-carboxymuconate semialdehyde carboxy-lyase (EC 4.1.1.45), encoded by gtn:GTNG_3156.
- o-Aminomuconate + H2O => 4-Oxalocrotonate + NH3 in the cytosol. 2-Aminomuconate Aminohydrolase (EC 3.5.99.5), encoded by wma:WM2015_1462 or sro:Sros_9111 or sufl:FIL70_14010.
- NAD + CoA + 2-Oxoadipate <=> NADH + CO2 + Glutaryl-CoA in the cytosol. 2-Oxoadipate Dehydrogenase Complex (EC 1.2.4.2, 1.8.1.4, 2.3.1.61), encoded by cgd:CR3_1655.
- L-Tryptophan + H+ => Tryptamine + CO2 in the cytosol. Aromatic-L-amino-acid decarboxylase (EC 4.1.1.105, 4.1.1.28), encoded by magx:XM1_3709.
- 5-Hydroxy-L-tryptophan + H+ => Serotonin + CO2 in the cytosol. 5-Hydroxy-L-tryptophan decarboxy-lyase (EC 4.1.1.28), encoded by magx:XM1_3709.
- 3-Hydroxy-L-kynurenine + H2O => L-Alanine + H+ + 3-Hydroxyanthranilate in the cytosol. 3-Hydroxy-L-kynurenine hydrolase (EC 3.7.1.3), encoded by reu:Reut_A0808.
- 4 O2 + 2 3-Hydroxyanthranilate => 2 O2- + Cinnavalininate + 2 H2O2 + 2 H+ in the cytosol. Hydorogen-peroxide:hydrogen-peroxide oxidoreductase (EC 1.11.1.21, 1.11.1.6), encoded by cgd:CR3_2292 or rsa:RSal33209_0845.

Genes: cgd:CR3_0573, cgd:CR3_3852, vei:Veis_0353, cgd:CR3_0007, cgd:CR3_1277, yin:CH53_3717, cgd:CR3_1812, cgd:CR3_3400, lagg:B0E33_10030, cgd:CR3_1231, rpj:N234_23300, cgd:CR3_1990, cgd:CR3_4330, sld:T261_0279, cgd:CR3_2485, ctt:CtCNB1_3907, gtn:GTNG_3156, cgd:CR3_3941, cgd:CR3_0575, cgd:CR3_2292, rsa:RSal33209_0845, wma:WM2015_1462, sro:Sros_9111, sufl:FIL70_14010, cgd:CR3_1655, magx:XM1_3709, dar:Daro_3329, reu:Reut_A0808